One subsystem of EMBL GEMs Hellea balneolensis DSM 19091, a genome-scale metabolic model of Hellea balneolensis DSM 19091: 19 reactions and 19 genes.
The model file names no subsystems; reactions are grouped by the subsystem or pathway that their identifiers have in BiGG, VMH, KEGG or MetaCyc, so a group may be only a fragment of its pathway.

- L-Aspartate + GTP + IMP => N6-(1,2-Dicarboxyethyl)-AMP + GDP + 2 H+ + Phosphate in the cytosol. Adenylosuccinate synthase (EC 6.3.4.4), encoded by WP_026941936.1 or WP_051279454.1.
- N6-(1,2-Dicarboxyethyl)-AMP <=> AMP + Fumarate in the cytosol. Adenylsuccinate lyase (EC 4.3.2.2), encoded by WP_026940854.1.
- (S)-2-[5-Amino-1-(5-phospho-D-ribosyl)imidazole-4-carboxamido]succinate <=> 5-Amino-1-(5-Phospho-D-ribosyl)imidazole-4-carboxamide + Fumarate in the cytosol. Adenylosuccinate lyase (EC 4.3.2.2), encoded by WP_026940854.1.
- 10-Formyltetrahydrofolate + 5-Amino-1-(5-Phospho-D-ribosyl)imidazole-4-carboxamide <=> 5-Formamido-1-(5-phospho-D-ribosyl)imidazole-4-carboxamide + 5,6,7,8-Tetrahydrofolate in the cytosol. Phosphoribosylaminoimidazolecarboxamide formyltransferase (EC 2.1.2.3), encoded by WP_026942552.1.
- H2O + IMP <=> 5-Formamido-1-(5-phospho-D-ribosyl)imidazole-4-carboxamide in the cytosol. IMP cyclohydrolase (EC 3.5.4.10), encoded by WP_026942552.1.
- 10-Formyltetrahydrofolate + N1-(5-Phospho-D-ribosyl)glycinamide <=> N2-Formyl-N1-(5-phospho-D-ribosyl)glycinamide + H+ + 5,6,7,8-Tetrahydrofolate in the cytosol. Phosphoribosylglycinamide formyltransferase (EC 2.1.2.2), encoded by WP_034386988.1.
- L-Aspartate + Carbamoyl phosphate => N-Carbamoyl-L-aspartate + H+ + Phosphate in the cytosol. Aspartate carbamoyltransferase (EC 2.1.3.2), encoded by WP_084168738.1.
- (S)-Dihydroorotate + H2O <=> N-Carbamoyl-L-aspartate + H+ in the cytosol. Dihydroorotase (EC 3.5.2.3), encoded by WP_026941007.1 or WP_026941742.1 or WP_034387127.1.
- ATP + L-Glutamine + H2O + UTP => ADP + CTP + L-Glutamate + 2 H+ + Phosphate in the cytosol. CTP synthase (glutamine) (EC 6.3.4.2), encoded by WP_026940707.1.
- (S)-Dihydroorotate + O2 => Hydrogen peroxide + Orotate in the cytosol. Dihydoorotic acid dehydrogenase  irreversible (EC 1.3.99.11), no gene assigned.
- Orotidine 5'-phosphate + Diphosphate <=> Orotate + 5-Phospho-alpha-D-ribose 1-diphosphate in the cytosol. Orotate phosphoribosyltransferase (EC 2.4.2.10), encoded by WP_026940646.1.
- L-Glutamine + H2O + 5-Phospho-alpha-D-ribose 1-diphosphate => L-Glutamate + Diphosphate + 5-Phospho-beta-D-ribosylamine in the cytosol. Glutamine phosphoribosyldiphosphate amidotransferase (EC 2.4.2.14), encoded by WP_051279271.1.
- ATP + Glycine + 5-Phospho-beta-D-ribosylamine <=> ADP + N1-(5-Phospho-D-ribosyl)glycinamide + H+ + Phosphate in the cytosol. Phosphoribosylglycinamide synthase (EC 6.3.4.13), encoded by WP_026940743.1 or WP_034386991.1.
- H2O + IMP + NAD+ => H+ + NADH + Xanthosine 5'-phosphate in the cytosol. IMP dehydrogenase (EC 1.1.1.205), encoded by WP_026940587.1 or WP_051279520.1.
- ATP + Ammonium + Xanthosine 5'-phosphate => AMP + GMP + 2 H+ + Diphosphate in the cytosol. GMP synthase (EC 6.3.5.2), encoded by WP_026940589.1.
- ATP + L-Glutamine + H2O + Xanthosine 5'-phosphate => AMP + L-Glutamate + GMP + 2 H+ + Diphosphate in the cytosol. GMP synthase (EC 6.3.5.2), encoded by WP_026940589.1.
- H+ + Orotidine 5'-phosphate => CO2 + UMP in the cytosol. Orotidine-5'-phosphate decarboxylase (EC 4.1.1.23), encoded by WP_084169033.1.
- ATP + 2-(Formamido)-N1-(5-phospho-D-ribosyl)acetamidine => ADP + 5-amino-1-(5-phospho-D-ribosyl)imidazole + 2 H+ + Phosphate in the cytosol. Phosphoribosylaminoimidazole synthase (EC 6.3.3.1), encoded by WP_034386991.1.
- 5-amino-1-(5-phospho-D-ribosyl)imidazole-4-carboxylate + L-Aspartate + ATP => (S)-2-[5-Amino-1-(5-phospho-D-ribosyl)imidazole-4-carboxamido]succinate + ADP + H+ + Phosphate in the cytosol. Phosphoribosylaminoimidazolesuccinocarboxamide synthase (EC 6.3.2.6), encoded by WP_034387093.1.

Genes: WP_026940854.1, WP_026941936.1, WP_051279454.1, WP_026942552.1, WP_084168738.1, WP_026940707.1, WP_026941007.1, WP_026941742.1, WP_034387127.1, WP_034386988.1, WP_051279271.1, WP_026940589.1, WP_026940587.1, WP_051279520.1, WP_084169033.1, WP_026940646.1, WP_026940743.1, WP_034386991.1, WP_034387093.1

Subsystem: Purine and Pyrimidine Biosynthesis